Oxidative phosphorylation in Corynebacterium hindlerae

Class: Energy metabolism. Proteins placed by automatic annotation (unreviewed entries).

Member: cytochrome-c oxidase (EC 7.1.1.9). Genes: ctaD (HW450_10080, A0A7G5FDJ4)
  4 Fe(II)-[cytochrome c] + O2 + 8 H(+)(in) = 4 Fe(III)-[cytochrome c] + 2 H2O + 4 H(+)(out) [RHEA:11436]
